Propanoate degradation in Mycetocola tolaasinivorans

Class: Organic acid metabolism. Proteins placed by automatic annotation (unreviewed entries).

Member: aconitate hydratase (EC 4.2.1.3). Genes: acnA (D9V32_04900, A0A3L7A9U8)
  citrate = D-threo-isocitrate [RHEA:10336]
Member: 3-isopropylmalate dehydratase (EC 4.2.1.33). Genes: leuC (D9V32_06925, A0A3L7A8A8)
  (2R,3S)-3-isopropylmalate = (2S)-2-isopropylmalate [RHEA:32287]
